EMBL GEMs Methylotenera versatilis 301: Nitrogen metabolism
Organism: Methylotenera versatilis 301
5 reactions and 3 genes.
The model file names no subsystems; reactions are grouped by the subsystem or pathway that their identifiers have in BiGG, VMH, KEGG or MetaCyc, so a group may be only a fragment of its pathway.

- CO2 + 5,10-Methylenetetrahydrofolate + Nicotinamide adenine dinucleotide - reduced + Ammonium → Glycine + Nicotinamide adenine dinucleotide + 5,6,7,8-Tetrahydrofolate in the cytosol. GLYCL 2 (EC 2.1.2.10), encoded by WP_041359376.1.
- Nicotinamide adenine dinucleotide - reduced + 2 Nitric oxide + 2 O2 → H+ + Nicotinamide adenine dinucleotide + 2 Nitrate in the cytosol. Nitric oxide dioxygenase (EC 1.14.12.17), encoded by WP_013147471.1.
- 2 H+ + Nitrate + 2 Reduced ferredoxin → H2O + Nitrite + 2 Oxidized ferredoxin in the cytosol. Ferredoxin-nitrate reductase (EC 1.7.7.2), encoded by WP_013149333.1.
- Nicotinamide adenine dinucleotide phosphate - reduced + 2 Nitric oxide + 2 O2 → H+ + Nicotinamide adenine dinucleotide phosphate + 2 Nitrate in the cytosol. Nitric oxide dioxygenase (EC 1.14.12.17), encoded by WP_013147471.1.
- 3 Menaquinol 8 [cytosol] + 2 H+ [periplasm] + Nitrite [periplasm] → 3 Menaquinone 8 [cytosol] + 2 H2O [periplasm] + Ammonium [periplasm]. Nitrite Reductase (Menaquinole-8, periplasm), no gene assigned.

Genes: WP_041359376.1, WP_013149333.1, WP_013147471.1